One subsystem of EMBL GEMs Bacillus subterraneus MITOT1, a genome-scale metabolic model of Bacillus subterraneus MITOT1: 3 reactions and 5 genes.
The model file names no subsystems; reactions are grouped by the subsystem or pathway that their identifiers have in BiGG, VMH, KEGG or MetaCyc, so a group may be only a fragment of its pathway.

reaction | equation | compartment | EC | gene rule | PMID
Glycolate oxidase | Glycolate + O2 -> Glyoxylate + Hydrogen peroxide | cytosol | 1.1.3.15 | WP_044394111.1 or (WP_044394113.1 and WP_044394939.1 and WP_044394941.1) | -
Serine-glyoxilate aminotransferase | Glyoxylate + L-Serine <-> Glycine + Hydroxypyruvate | cytosol | 2.6.1.45 | - | -
Glycine oxidase | Glycine + H2O + O2 -> Glyoxylate + Hydrogen peroxide + Ammonium | cytosol | 1.4.3.19, 1.4.3.3 | WP_044393621.1 | -

Subsystem: Glyoxylate and dicarboxylate metabolism